L-phenylalanine degradation in Lophium mytilinum

Class: Amino-acid degradation. Proteins placed by automatic annotation (unreviewed entries).

Sub-pathway: acetoacetate and fumarate from L-phenylalanine
Step 6 of 6: fumarylacetoacetase (EC 3.7.1.2). Genes: BU16DRAFT_572459 (A0A6A6QXG8), BU16DRAFT_614203 (A0A6A6R9P0)
  4-fumarylacetoacetate + H2O = acetoacetate + fumarate + H(+) [RHEA:10244]

Not placed at a step:
Other members. Genes: BU16DRAFT_492333 (A0A6A6QFZ2), BU16DRAFT_115587 (A0A6A6QGQ5), BU16DRAFT_617801 (A0A6A6QW70), BU16DRAFT_612307 (A0A6A6RE80)
